L-glutamine degradation I

Organism: Ricinus communis
Source: CastorbeanCyc enzyme list, placed on PMN pathways by enzyme name (computationally predicted pathway/genome database)

Reactions in order:
1. L-glutamine + H2O => L-glutamate + ammonia + H+ (EC 3.5.1.38, 3.5.1.2; GLUTAMIN-RXN)
   enzyme: glutaminase, encoded by 28076.T000016, 55479.T000003, 28281.T000009, 30008.T000007, 30025.T000014, 30025.T000015, 30064.T000021, 30076.T000252, 30111.T000005, 29594.T000001, 30146.T000180, 30146.T000181, 29636.T000023, 29612.T000006, 29612.T000010, 30147.T000652, 30160.T000008, 30162.T000002, 29681.T000058, 29701.T000008, 29705.T000031, 30169.T000276, 29728.T000003, 30174.T000493, 29756.T000011, 29756.T000013, 29756.T000015, 29756.T000016, 29756.T000017, 29756.T000018, 29756.T000019, 29794.T000069, 30733.T000002

Genes (33): 28076.T000016, 55479.T000003, 28281.T000009, 30008.T000007, 30025.T000014, 30025.T000015, 30064.T000021, 30076.T000252, 30111.T000005, 29594.T000001, 30146.T000180, 30146.T000181, 29636.T000023, 29612.T000006, 29612.T000010, 30147.T000652, 30160.T000008, 30162.T000002, 29681.T000058, 29701.T000008, 29705.T000031, 30169.T000276, 29728.T000003, 30174.T000493, 29756.T000011, 29756.T000013, 29756.T000015, 29756.T000016, 29756.T000017, 29756.T000018, 29756.T000019, 29794.T000069, 30733.T000002

Identifier: GLUTAMINDEG-PWY
Pathway class: L-glutamine Degradation
Linked pathways: L-glutamate -> L-glutamate degradation II
Evidence in the reference record: experimental

Summary (from the reference record of this pathway):
General Background

L-glutamine is the amino group donor for many cellular biosynthetic reactions and serves as a storage reservoir of ammonia, playing an important role in nitrogen metabolism. In eukaryotes, L-glutamine is converted to L-glutamate by glutaminase, the enzyme responsible for L-glutamine catabolism. In plants, bacteria, and archaea, L-glutamine can also be converted to L-glutamate by the reversible glutamate synthase reaction, also known as GOGAT for glutamine: α-oxoglutarate aminotransferase (see pathway glutamine degradation II). [Voet04, Gottschalk86]

About This Pathway

Wild-type Escherichia coli K-12 grows only poorly on L-glutamine as the sole source of carbon, although mutants that gain the ability to utilize L-glutamine can be isolated easily [PMID 6115851]. In contrast, L-glutamine supports rapid growth as the sole source of nitrogen, although growth is biphasic with a transition in mid-log phase [PMID 12218022]. No mutants unable to utilize L-glutamine as the sole source of nitrogen have been identified.

Two enzymes able to degrade L-glutamine, glutaminase and glutaminase B, were purified from Escherichia coli B; no mutants were identified at the time, and thus the identity of the genes encoding them has not been established. Recently, two genes encoding glutaminases with properties resembling those of glutaminase A and B have been identified in Escherichia coli K-12 [PMID 18459799]. Reviewed in Reitzer, L., Catabolism of Amino Acids and Related Compounds, Module 3.4.7 [ECOSAL].
